Tetrahydrofolate biosynthesis in Silvimonas terrae

Class: Cofactor biosynthesis. Proteins placed by automatic annotation (unreviewed entries).

Sub-pathway: 7,8-dihydrofolate from 2-amino-4-hydroxy-6-hydroxymethyl-7,8-dihydropteridine diphosphate and 4-aminobenzoate
Step 1 of 2: dihydropteroate synthase (EC 2.5.1.15). Genes: HNQ50_003397 (A0A840RKB3)
  (7,8-dihydropterin-6-yl)methyl diphosphate + 4-aminobenzoate = 7,8-dihydropteroate + diphosphate [RHEA:19949]
Step 2 of 2: tetrahydrofolate synthase (EC 6.3.2.17); dihydrofolate synthase (EC 6.3.2.12). Genes: HNQ50_000689 (A0A840R9D3)
  (6S)-5,6,7,8-tetrahydrofolyl-(gamma-L-Glu)(n) + L-glutamate + ATP = (6S)-5,6,7,8-tetrahydrofolyl-(gamma-L-Glu)(n+1) + ADP + phosphate + H(+) [RHEA:10580]
  7,8-dihydropteroate + L-glutamate + ATP = 7,8-dihydrofolate + ADP + phosphate + H(+) [RHEA:23584]
  10-formyltetrahydrofolyl-(gamma-L-Glu)(n) + L-glutamate + ATP = 10-formyltetrahydrofolyl-(gamma-L-Glu)(n+1) + ADP + phosphate + H(+) [RHEA:51904]
  (6R)-5,10-methylenetetrahydrofolyl-(gamma-L-Glu)(n) + L-glutamate + ATP = (6R)-5,10-methylenetetrahydrofolyl-(gamma-L-Glu)(n+1) + ADP + phosphate + H(+) [RHEA:51912]

Sub-pathway: 5,6,7,8-tetrahydrofolate from 7,8-dihydrofolate
Step 1 of 1: dihydrofolate reductase (EC 1.5.1.3). Genes: HNQ50_001242 (A0A840RDS7)
  (6S)-5,6,7,8-tetrahydrofolate + NADP(+) = 7,8-dihydrofolate + NADPH + H(+) [RHEA:15009]

Not placed at a step:
Other members. Genes: HNQ50_002232 (A0A840RGT7)
